Organism: Streptomyces natalensis ATCC 27448. Proteins placed by automatic annotation (unreviewed entries).

Sub-pathway: carbamoyl phosphate from L-arginine
Step 1 of 2: arginine deiminase (EC 3.5.3.6). Genes: arcA (SNA_31120, A0A0D7CGB7)
  L-arginine + H2O = L-citrulline + NH4(+) [RHEA:19597]

Pathway: L-arginine degradation via ADI pathway (amino-acid degradation) in Streptomyces natalensis ATCC 27448.
